Organism: Saccharopolyspora aridisoli. Proteins placed by automatic annotation (unreviewed entries).

Sub-pathway: CO(2) and NH(3) from urea (urease route)
Step 1 of 1: urease (EC 3.5.1.5). Genes: ureC (E1161_23280, A0A4R4UI91), ureC (E1161_00120, A0A4R4V4N4), ureA (E1161_23285, A0A4V2Y6K4)
  urea + 2 H2O + H(+) = hydrogencarbonate + 2 NH4(+) [RHEA:20557]

Pathway: urea degradation (nitrogen metabolism) in Saccharopolyspora aridisoli.
